Organism: Phaseolus vulgaris

Inferred computationally, by protein orthology, from the curated rice pathway; names of forms and residue numbers follow that pathway's proteins.

Steps, following the curated links (steps without a link are placed after those that make their inputs):

Step 1: Formation of LC2:VIL2 complex
Equation: LOC137807324 + VRN5 → LC2:VIL2
Takes place in: nucleoplasm
Where:
  LC2:VIL2 = complex of LOC137807324, VRN5

Step 2: Expression of LF
Outputs: Homologues of LF
Takes place in: nucleoplasm
Inhibited by: LC2:VIL2
Where:
  Homologues of LF = any of LOC137819318, LOC137835873

Step 3: Expression of Hd1 under short day photoperiod
Outputs: Homologues of Hd1
Takes place in: nucleoplasm
Inhibited by: Homologues of LF
Where:
  Homologues of Hd1 = any of PHAVU_004G046600g, LOC137823361
Next: step 4

Step 4: Expression of Ghd8 under short day photoperiod
Outputs: LOC137812406
Takes place in: nucleoplasm
Activators (+): Homologues of Hd1

Step 5: Homodimerization of HAF1
Equation: 2 Homologues of HAF1 → HAF1 homodimer
Takes place in: nucleoplasm
Where:
  Homologues of HAF1 = any of LOC137820188, PHAVU_001G023300g
  HAF1 homodimer = complex of 2 Homologues of HAF1

Step 6: Binding of HAF1 to Hd1
Equation: HAF1 homodimer + Homologues of Hd1 → Hd1:HAF1
Takes place in: nucleoplasm
Enzyme or catalyst: HAF1 homodimer, ubiquitin protein ligase activity
Where:
  Hd1:HAF1 = complex of HAF1 homodimer, Homologues of Hd1

Step 7: Ubiquitin mediated degradation of Hd1
Equation: Hd1:HAF1 → Homologues of Hd1 ubi
Takes place in: nucleoplasm
Where:
  Homologues of Hd1 ubi = any of PHAVU_004G046600g {ubiquitinylated lysine}, LOC137823361 {ubiquitinylated lysine}

Step 8: Expression of COL13
Outputs: LOC137814703
Takes place in: nucleoplasm
Activators (+): LOC137831941

Participating genes (11): LOC137807324, LOC137812406, LOC137814703, LOC137819318, LOC137820188, LOC137823361, LOC137831941, LOC137835873, PHAVU_001G023300g, PHAVU_004G046600g, VRN5

Pathway: Short day regulated expression of florigens
Plant Reactome R-PVU-8934108; GO: inflorescence development (GO:0010229)

Part of: Inflorescence development